Organism: Altererythrobacter lutimaris. Proteins placed by automatic annotation (unreviewed entries).

Sub-pathway: malonyl-CoA from acetyl-CoA
Step 1 of 1: biotin carboxylase (EC 6.3.4.14). Genes: accC (HUO12_06035, A0A850H5G5)
  N(6)-biotinyl-L-lysyl-[protein] + hydrogencarbonate + ATP = N(6)-carboxybiotinyl-L-lysyl-[protein] + ADP + phosphate + H(+) [RHEA:13501]
Step 1 of 1: acetyl-CoA carboxytransferase (EC 2.1.3.15). Genes: accD (HUO12_02605, A0A850HA08), accA (HUO12_05160, A0A850HAL4)
  N(6)-carboxybiotinyl-L-lysyl-[protein] + acetyl-CoA = N(6)-biotinyl-L-lysyl-[protein] + malonyl-CoA [RHEA:54728]

Pathway: malonyl-CoA biosynthesis (lipid metabolism) in Altererythrobacter lutimaris.
